Acetyl-CoA biosynthesis in Salinispora tropica CNB-440

Class: Metabolic intermediate biosynthesis. Proteins placed by automatic annotation (unreviewed entries).

Sub-pathway: acetyl-CoA from acetate
Step 1 of 2: acetate kinase (EC 2.7.2.1). Genes: ackA (Strop_3693, A4XB25)
  acetate + ATP = acetyl phosphate + ADP [RHEA:11352]
Step 2 of 2: phosphate acetyltransferase (EC 2.3.1.8). Genes: Strop_3692 (A4XB24)
  acetyl-CoA + phosphate = acetyl phosphate + CoA [RHEA:19521]
